Adenosylcobalamin biosynthesis in Mycobacterium basiliense

Class: Cofactor biosynthesis. Proteins placed by automatic annotation (unreviewed entries).

Sub-pathway: cob(II)yrinate a,c-diamide from precorrin-2 (aerobic route)
Step 9 of 10: hydrogenobyrinic acid a,c-diamide synthase (glutamine-hydrolyzing) (EC 6.3.5.9). Genes: cobB_1 (MB901379_01708, A0A447GCG0)
  hydrogenobyrinate + 2 L-glutamine + 2 ATP + 2 H2O = hydrogenobyrinate a,c-diamide + 2 L-glutamate + 2 ADP + 2 phosphate + 2 H(+) [RHEA:12544]

Sub-pathway: adenosylcobalamin from cob(II)yrinate a,c-diamide
Step 2 of 7: corrinoid adenosyltransferase (EC 2.5.1.17). Genes: MB901379_03551 (A0A447GHJ2)
  2 cob(II)yrinate a,c diamide + reduced [electron-transfer flavoprotein] + 2 ATP = 2 adenosylcob(III)yrinate a,c-diamide + 2 triphosphate + oxidized [electron-transfer flavoprotein] + 3 H(+) [RHEA:11528]
  2 cob(II)alamin + reduced [electron-transfer flavoprotein] + 2 ATP = 2 adenosylcob(III)alamin + 2 triphosphate + oxidized [electron-transfer flavoprotein] + 3 H(+) [RHEA:28671]
Step 5 of 7: adenosylcobinamide-phosphate guanylyltransferase (EC 2.7.7.62); adenosylcobinamide kinase (EC 2.7.1.156). Genes: cobU (MB901379_02759, A0A3S5CZU7)
  adenosylcob(III)inamide phosphate + GTP + H(+) = adenosylcob(III)inamide-GDP + diphosphate [RHEA:22712]
  adenosylcob(III)inamide + ATP = adenosylcob(III)inamide phosphate + ADP + H(+) [RHEA:15769]
  adenosylcob(III)inamide + GTP = adenosylcob(III)inamide phosphate + GDP + H(+) [RHEA:15765]
Step 7 of 7: adenosylcobinamide-GDP ribazoletransferase (EC 2.7.8.26). Genes: cobS (MB901379_02961, A0A447GFY6)
  alpha-ribazole 5'-phosphate + adenosylcob(III)inamide-GDP = adenosylcob(III)alamin 5'-phosphate + GMP + H(+) [RHEA:23560]
  alpha-ribazole + adenosylcob(III)inamide-GDP = adenosylcob(III)alamin + GMP + H(+) [RHEA:16049]

Not placed at a step:
Other members. Genes: cobD (MB901379_02998, A0A3S4BFE5), cobI (MB901379_02825, A0A3S4CCP4), cobL (MB901379_02833, A0A3S4CWP5), cobK (MB901379_02831, A0A3S4FNP5), cobQ (MB901379_01663, A0A447GC98), cobM (MB901379_02832, A0A447GFK6), cobH (MB901379_02824, A0A447GFM4)
